Sulfate assimilation in Equus caballus

Class: Sulfur metabolism. Proteins placed by automatic annotation (unreviewed entries).

Member: adenylyl-sulfate kinase (EC 2.7.1.25); sulfate adenylyltransferase (EC 2.7.7.4). Genes: PAPSS1 (A0A3Q2L4G6)
  adenosine 5'-phosphosulfate + ATP = 3'-phosphoadenylyl sulfate + ADP + H(+) [RHEA:24152]
  sulfate + ATP + H(+) = adenosine 5'-phosphosulfate + diphosphate [RHEA:18133]
Other members. Genes: PAPSS2 (F6RYZ0), PAPSS1 (F6YB45)
